Serine biosynthesis in Thermocaproicibacter melissae MDTJ8

Genome GCF_024498295.1 (Clostridia); 4 of 4 orthologous groups present.

- SerA, Phosphoglycerate dehydrogenase (COG0111; EC 1.1.1.95): NOG13_RS00330 (WP_283110340.1, 387 aa), NOG13_RS03010 (WP_283110809.1, 318 aa)
- SerC, Phosphoserine aminotransferase (COG1932; EC 2.6.1.52): NOG13_RS00325 (WP_283110339.1, 361 aa)
- SerB, Phosphoserine phosphatase (COG0560; EC 3.1.3.3): NOG13_RS06230 (WP_283109715.1, 243 aa)
- GlyA, Glycine/serine hydroxymethyltransferase (COG0112; EC 2.1.2.1): NOG13_RS02445 (WP_283110718.1, 417 aa)
